Degradation of flavonoids - Rhizobium indicum
KEGG pathway rii00946
Organism: Rhizobium indicum (Prokaryotes > Bacteria > Alphaproteobacteria > Rhizobium)
Genes are placed on KEGG's reference pathway by orthology. The organism may not use every step.
Class: Metabolism > Biosynthesis of other secondary metabolites

[Reactions]
  Daidzin => Daidzein. Daidzin + H2O <=> Daidzein + beta-D-Glucose (R13051, EC 3.2.1.21). Catalysed by beta-glucosidase: FFM53_024905, FFM53_028440; beta-glucosidase: FFM53_016335.
  Genistin => Genistein. Genistin + H2O <=> Genistein + beta-D-Glucose (R13052, EC 3.2.1.21). Catalysed by beta-glucosidase: FFM53_024905, FFM53_028440; beta-glucosidase: FFM53_016335.
  Rutin => Isoquercitrin. Rutin + H2O <=> Isoquercitrin + beta-L-Rhamnose (R13063, EC 3.2.1.40). Catalysed by alpha-L-rhamnosidase: FFM53_035235.
  Isoquercitrin => Quercetin. Isoquercitrin + H2O <=> Quercetin + beta-D-Glucose (R13065, EC 3.2.1.21). Catalysed by beta-glucosidase: FFM53_024905, FFM53_028440; beta-glucosidase: FFM53_016335.
  Naringin => Naringenin 7-O-beta-D-glucoside. Naringin + H2O <=> Naringenin 7-O-beta-D-glucoside + beta-L-Rhamnose (R13064, EC 3.2.1.40). Catalysed by alpha-L-rhamnosidase: FFM53_035235.
  Naringenin 7-O-beta-D-glucoside => Naringenin. Naringenin 7-O-beta-D-glucoside + H2O <=> Naringenin + beta-D-Glucose (R13081, EC 3.2.1.21). Catalysed by beta-glucosidase: FFM53_024905, FFM53_028440; beta-glucosidase: FFM53_016335.
